Pathway: Oxidative phosphorylation - Aeromicrobium chenweiae
KEGG pathway aez00190
Organism: Aeromicrobium chenweiae (Prokaryotes > Bacteria > Actinomycetota > Aeromicrobium)
Projected from a reference pathway through KEGG orthologs, so not all of it need apply to this organism.
Class: Metabolism > Energy metabolism

Reactions:
- Ubiquinone + NADH + H+ => Ubiquinol + NAD+. Ubiquinone + NADH + H+ + 4 H+ <=> Ubiquinol + NAD+ + 4 H+ (R11945, EC 7.1.1.2). Catalysed by NADH-quinone oxidoreductase subunit B: C3E78_15500.

Other genes on the map:
- C3E78_15505: NADH-quinone oxidoreductase subunit
- C3E78_15595: NADH-quinone oxidoreductase subunit
- C3E78_15590: NADH-quinone oxidoreductase subunit
- C3E78_15495: NADH-quinone oxidoreductase subunit

Modules complete in this genome:
- NADH:quinone oxidoreductase, prokaryotes (M00144)
- Cytochrome bc1 complex respiratory unit (M00151)
- Cytochrome c oxidase, prokaryotes (M00155)
- F-type ATPase, prokaryotes and chloroplasts (M00157)
